Pathway: Cyanoamino acid metabolism - Nitrosospira lacus
KEGG pathway nlc00460
Organism: Nitrosospira lacus (Prokaryotes > Bacteria > Betaproteobacteria > Nitrosospira)
Projected from a reference pathway through KEGG orthologs, so not all of it need apply to this organism.
Class: Metabolism > Metabolism of other amino acids

Reactions
  L-Asparagine => L-Aspartate. L-Asparagine + H2O <=> L-Aspartate + Ammonia (R00485, EC 3.5.1.1). Catalysed by L-asparaginase / beta-aspartyl-peptidase: EBAPG3_013765.
  Glycine <=> L-Serine. 5,10-Methylenetetrahydrofolate + Glycine + H2O <=> Tetrahydrofolate + L-Serine (R00945, EC 2.1.2.1). Catalysed by glycine hydroxymethyltransferase: glyA (EBAPG3_002540).
